A KEGG organism pathway
Organism: Mycobacterium spongiae (Prokaryotes > Bacteria > Actinomycetota > Mycobacterium)
The steps and any description are KEGG's general ones. This genome's genes are matched to them by orthology.

Reactions
5-Aminopentanoate <=> 5-Oxopentanoate. 5-Aminopentanoate + 2-Oxoglutarate <=> 5-Oxopentanoate + L-Glutamate (R02274, EC 2.6.1.48). Catalysed by 4-aminobutyrate aminotransferase / (S)-3-amino-2-methylpropionate transaminase / 5-aminovalerate transaminase: gabT (F6B93_08760).
5-Oxopentanoate <=> Glutarate. 5-Oxopentanoate + NAD+ + H2O <=> Glutarate + NADH + H+ (R02401, EC 1.2.1.20). Catalysed by succinate-semialdehyde dehydrogenase / glutarate-semialdehyde dehydrogenase: F6B93_01865, F6B93_10710.
Glutaryl-CoA => Crotonoyl-CoA. Glutaryl-CoA + Electron-transferring flavoprotein <=> Crotonoyl-CoA + Reduced electron-transferring flavoprotein + CO2 (R02488, EC 1.3.8.6). Catalysed by glutaryl-CoA dehydrogenase: F6B93_02770.
Crotonoyl-CoA => (S)-3-Hydroxybutanoyl-CoA. (S)-3-Hydroxybutanoyl-CoA <=> Crotonoyl-CoA + H2O (R03026, EC 4.2.1.17). Catalysed by enoyl-CoA hydratase: F6B93_06705, F6B93_09455, F6B93_15725, F6B93_17610; 3-hydroxyacyl-CoA dehydrogenase / enoyl-CoA hydratase / 3-hydroxybutyryl-CoA epimerase: F6B93_18915.
(S)-3-Hydroxybutanoyl-CoA <=> Acetoacetyl-CoA. (S)-3-Hydroxybutanoyl-CoA + NAD+ <=> Acetoacetyl-CoA + NADH + H+ (R01975, EC 1.1.1.35). Catalysed by 3-hydroxyacyl-CoA dehydrogenase / enoyl-CoA hydratase / 3-hydroxybutyryl-CoA epimerase: F6B93_18915.
Acetoacetyl-CoA => Acetyl-CoA. 2 Acetyl-CoA <=> CoA + Acetoacetyl-CoA (R00238, EC 2.3.1.9). Catalysed by acetyl-CoA C-acetyltransferase: F6B93_01925, F6B93_11385, F6B93_12035, F6B93_16135, F6B93_16295, F6B93_17595, F6B93_18655, F6B93_18920, F6B93_20230.
L-2-Aminoadipate 6-semialdehyde <=> L-2-Aminoadipate (R13037). Catalysed by L-aminoadipate-semialdehyde dehydrogenase: F6B93_05325.
Enzyme N6-(dihydrolipoyl)lysine => Enzyme N6-(lipoyl)lysine. Enzyme N6-(dihydrolipoyl)lysine + NAD+ <=> Enzyme N6-(lipoyl)lysine + NADH + H+ (R07618, EC 1.8.1.4). Catalysed by dihydrolipoyl dehydrogenase: lpdA (F6B93_03155).
4-Trimethylammoniobutanal => 4-Trimethylammoniobutanoate. 4-Trimethylammoniobutanal + NAD+ + H2O <=> 4-Trimethylammoniobutanoate + NADH + H+ (R03283, EC 1.2.1.3). Catalysed by aldehyde dehydrogenase (NAD+): F6B93_01355, F6B93_01810, F6B93_02445, F6B93_15945, F6B93_16980, F6B93_19900.

The pathway described above: Lysine degradation - Mycobacterium spongiae
KEGG pathway mspg00310
Class: Metabolism > Amino acid metabolism
